Tetracycline biosynthesis - Streptomyces cinnabarinus
KEGG pathway scir00253
Organism: Streptomyces cinnabarinus (Prokaryotes > Bacteria > Actinomycetota > Streptomyces)
The steps and any description are KEGG's general ones. This genome's genes are matched to them by orthology.
Class: Metabolism > Metabolism of terpenoids and polyketides

Tetracyclines are aromatic polyketide antibiotics produced by Streptomyces species via type II polyketide synthases (PKSs). Tetracyclines contain a linear tetracyclic skeleton, which is formed from a malonamate starter unit and malonyl-CoA extender units through a common polyketide pathway. This diagram shows biosynthesis of naturally occurring tetracyclines (tetracycline, oxytetracycline and chlortetracycline) via a common intermediate anhydrotetracycline.

## Reactions
  Tetracycline => Chlortetracycline. Tetracycline + FADH2 + Cl- + Oxygen + H+ <=> Chlortetracycline + FAD + 2 H2O (R11478, EC 1.14.19.49). Catalysed by tetracycline 7-halogenase / FADH2 O2-dependent halogenase: STRCI_006110, STRCI_006112, STRCI_006113, STRCI_006114, STRCI_007874, STRCI_007875.
  Malonyl-CoA + Malonamoyl-[acyl-carrier protein] => 18-Carbamoyl-3,5,7,9,11,13,15,17-octaoxooctadecanoyl-[acp]. Malonamoyl-[acyl-carrier protein] + 8 Malonyl-CoA <=> 18-Carbamoyl-3,5,7,9,11,13,15,17-octaoxooctadecanoyl-[acp] + 8 CO2 + 8 CoA (R11516, EC 2.3.1.260). Catalysed by minimal PKS ketosynthase (KS/KS alpha): STRCI_006078, STRCI_006121; minimal PKS chain-length factor (CLF/KS beta): STRCI_006079, STRCI_006122; minimal PKS acyl carrier protein: STRCI_006080, STRCI_006102.
  18-Carbamoyl-3,5,7,9,11,13,15,17-octaoxooctadecanoyl-[acp] => C-9 Reduced nonaketamide. 18-Carbamoyl-3,5,7,9,11,13,15,17-octaoxooctadecanoyl-[acp] + NADPH + H+ <=> C-9 Reduced nonaketamide + NADP+ (R06642, EC 1.1.1.-). Catalysed by ketoreductase: STRCI_006076.

## Other genes on the map
  STRCI_006115: flavin reductase family protein [K21297; EC 1.5.1.36]

## Modules complete in this genome
  Type II polyketide backbone biosynthesis, acyl-CoA + malonyl-CoA => polyketide (M00778)
